EMBL GEMs Chitinophaga sancti DSM 784: Amino acids and related molecules
Organism: Chitinophaga sancti DSM 784
13 reactions and 8 genes.
The model file names no subsystems; reactions are grouped by the subsystem or pathway that their identifiers have in BiGG, VMH, KEGG or MetaCyc, so a group may be only a fragment of its pathway.

reaction | equation | compartment | EC | gene rule | PMID
ARGN_1: Arginase | L-Arginine + H2O -> Urea + L Ornithine | cytosol | 3.5.3.1 | WP_072356731.1 | -
ORNTAC_1: Ornithine transacetylase | N2-Acetyl-L-ornithine + L-Glutamate <-> N-Acetyl-L-glutamate + L Ornithine | cytosol | 2.3.1.35 | - | -
DHAD3: Dihydroxy acid dehydratase  2 3 dihydroxy 3 methylpentanoate | (R)-2,3-Dihydroxy-3-methylpentanoate -> H2O + R 2 Oxo 3 methylpentanoate | cytosol | - | WP_072365451.1 | -
ILEDHr: Isoleucine dehydrogenase | H2O + L-Isoleucine + NAD+ <-> H+ + NADH + Ammonium + R 2 Oxo 3 methylpentanoate | cytosol | 1.4.1.20, 1.4.1.9 | - | -
GGTAe2: Gamma glutamyltransferase | Reduced glutathione + H2O <-> Cys-Gly + L-Glutamate | extracellular space | 3.4.19, 3.4.19.13 | WP_072363966.1 | -
HIBD: 3 hydroxyisobutyrate dehydrogenase | NAD+ + 3-Hydroxy-2-methylpropanoate -> H+ + NADH + 2R 2 Methyl 3 oxopropanoate | cytosol | - | - | -
IG3PS_1: Imidazole glycerol 3 phosphate synthase | L-Glutamine + 5-[(5-phospho-1-deoxyribulos-1-ylamino)methylideneamino]-1-(5-phosphoribosyl)imidazole-4-carboxamide -> 5-Amino-1-(5-Phospho-D-ribosyl)imidazole-4-carboxamide + D-erythro-1-(Imidazol-4-yl)glycerol 3-phosphate + L-Glutamate + 2 H+ | cytosol | 2.4.2.-, 4.1.3.-, 4.3.2. | WP_072360081.1 | -
HSTPTr: Histidinol phosphate transaminase | L-Glutamate + 3-(Imidazol-4-yl)-2-oxopropyl phosphate -> 2-Oxoglutarate + H+ + L-Histidinol phosphate | cytosol | 2.6.1.9 | WP_083571702.1 | -
IZPN_1: Imidazolonepropionase | H2O + 4-Imidazolone-5-propanoate -> N-Formimidoyl-L-glutamate | cytosol | 3.5.2, 3.5.2.7 | WP_072359777.1 | -
MMSDHir: Methylmalonate semialdehyde dehydrogenase  acylating | CoA + NAD+ + S Methylmalonate semialdehyde -> CO2 + NADH + Propanoyl-CoA | cytosol | - | WP_072362262.1 | -
RHCYS: 5 deoxyribos 5 ylhomocysteinase | H2O + S-Ribosyl-L-homocysteine -> L-Homocysteine + D-Ribose | cytosol | 4.4.1.21 | - | -
SHSL3: O succinylhomoserine lyase  methanethiol | O-Succinyl-L-homoserine + Methanethiol -> H+ + L-Methionine + Succinate | cytosol | 4.2.99.9 | - | -
TRPAS1: Tryptophanase  L cysteine | L-Cysteine + H2O -> H+ + Hydrogen sulfide + Ammonium + Pyruvate | cytosol | 4.4.1.1, 4.4.1.28, 4.4.1.8 | WP_072358550.1 | -